Pathway: Bile secretion - Suncus etruscus (white-toothed pygmy shrew)
KEGG pathway setr04976
Organism: Suncus etruscus (white-toothed pygmy shrew) (Eukaryotes > Animals > Mammals > Eulipotyphla)
Genes are placed on KEGG's reference pathway by orthology. The organism may not use every step.
Class: Organismal Systems > Digestive system

## Interactions and regulation (reference wiring, genes placed by orthology)
Cholic acid/Chenodeoxycholate/Taurocholate binds NR1H4.
NR1H4 binds RXRA.
NR1H4 induces expression of NR0B2, ABCB11 and ABCC2.
NR0B2 represses expression of 126020474 [CYP7A1], SLCO1A2/SLCO1B3 and SLC10A1.
NR1H4 induces expression of ABCB4 and the complex of SLC51A + SLC51B.
SCTR activates GNAS/126013337 [GNAS].
GNAS/126013337 [GNAS] activates ADCY1 group (ADCY1, ADCY2, ADCY3, ADCY4, ADCY5, ADCY6, ADCY7, ADCY8, ADCY9).
ADCY1 group activates 3',5'-Cyclic AMP.
3',5'-Cyclic AMP activates PRKACB/PRKACA.
PRKACB/PRKACA activates CFTR.

## Genes
HMGCR (126001477): 3-hydroxy-3-methylglutaryl-Coenzyme A reductase [K00021; EC 1.1.1.34]
126020474: cytochrome P450 7A1 [K00489; EC 1.14.14.23]
126003761: LOW QUALITY PROTEIN: acyl-coenzyme A amino acid N-acyltransferase 1-like [K00659; EC 2.3.1.65, 3.1.2.27, 3.1.2.2]
BAAT (126003845): bile acid-CoA:amino acid N-acyltransferase [K00659; EC 2.3.1.65, 3.1.2.27, 3.1.2.2]
126002074: UDP-glucuronosyltransferase 1A1-like isoform X1 [K00699; EC 2.4.1.17]
126032163: UDP-glucuronosyltransferase 2A1-like [K00699; EC 2.4.1.17]
126032359: UDP-glucuronosyltransferase 2B31-like isoform X1 [K00699; EC 2.4.1.17]
126032360: UDP-glucuronosyltransferase 2B31-like [K00699; EC 2.4.1.17]
126032361: UDP-glucuronosyltransferase 2A3 isoform X1 [K00699; EC 2.4.1.17]
EPHX1 (126013425): epoxide hydrolase 1 [K01253; EC 3.3.2.9]
ATP1A1 (125997466): sodium/potassium-transporting ATPase subunit alpha-1 [K01539; EC 7.2.2.13]
126013955: sodium/potassium-transporting ATPase subunit alpha-2 [K01539; EC 7.2.2.13]
126014313: sodium/potassium-transporting ATPase subunit alpha-2-like [K01539; EC 7.2.2.13]
ATP1A3 (126028103): sodium/potassium-transporting ATPase subunit alpha-3 [K01539; EC 7.2.2.13]
ATP1B2 (125998024): sodium/potassium-transporting ATPase subunit beta-2 [K01540]
ATP1B4 (125999530): protein ATP1B4 isoform X1 [K01540]
ATP1B1 (126013460): sodium/potassium-transporting ATPase subunit beta-1 [K01540]
ATP1B3 (126025554): sodium/potassium-transporting ATPase subunit beta-3 [K01540]
SLCO1A2 (126022854): solute carrier organic anion transporter family, member 1A [K03460]
PRKACB (126005939): cAMP-dependent protein kinase catalytic subunit beta isoform X1 [K04345; EC 2.7.11.11]
PRKACA (126030328): cAMP-dependent protein kinase catalytic subunit alpha [K04345; EC 2.7.11.11]
SCTR (126008868): secretin receptor [K04588]
GNAS (126013317): LOW QUALITY PROTEIN: guanine nucleotide-binding protein G(s) subunit alpha [K04632]
126013337: neuroendocrine secretory protein 55-like [K04632]
KCNN2 (126027843): small conductance calcium-activated potassium channel protein 2 isoform X1 [K04943]
CFTR (126016360): cystic fibrosis transmembrane conductance regulator [K05031; EC 5.6.1.6]
SLCO1B3 (126022024): solute carrier organic anion transporter family, member 1B [K05043]
ABCB1 (126013345): LOW QUALITY PROTEIN: ATP-dependent translocase ABCB1 [K05658; EC 7.6.2.2]
ABCB4 (126005159): phosphatidylcholine translocator ABCB4 isoform X1 [K05659; EC 7.6.2.2]
ABCB11 (126009159): bile salt export pump [K05664]
ABCC2 (125994854): ATP-binding cassette, subfamily C (CFTR/MRP), member 2 [K05666]
ABCC3 (126014169): ATP-binding cassette, subfamily C (CFTR/MRP), member 3 [K05667]
ABCC4 (126016168): ATP-binding cassette, subfamily C (CFTR/MRP), member 4 [K05673]
ABCG2 (126032052): broad substrate specificity ATP-binding cassette transporter ABCG2 [K05681]
ABCG5 (126024325): ATP-binding cassette, subfamily G (WHITE), member 5 (sterolin 1) [K05683]
ABCG8 (126024326): ATP-binding cassette, subfamily G (WHITE), member 8 (sterolin 2) [K05684]
SLC9A1 (126011038): sodium/hydrogen exchanger 1 [K05742]
SLC2A1 (126011106): solute carrier family 2, facilitated glucose transporter member 1 [K07299]
ADCY1 (126029834): adenylate cyclase type 1 [K08041; EC 4.6.1.1]
ADCY2 (126000769): adenylate cyclase type 2 [K08042; EC 4.6.1.1]
ADCY3 (126024026): adenylate cyclase type 3 [K08043; EC 4.6.1.1]
ADCY4 (126001049): adenylate cyclase type 4 [K08044; EC 4.6.1.1]
ADCY5 (126026247): adenylate cyclase type 5 [K08045; EC 4.6.1.1]
ADCY6 (126022668): adenylate cyclase type 6 [K08046; EC 4.6.1.1]
ADCY7 (126027080): adenylate cyclase type 7 [K08047; EC 4.6.1.1]
ADCY8 (125997104): adenylate cyclase type 8 isoform X1 [K08048; EC 4.6.1.1]
ADCY9 (126001221): adenylate cyclase type 9 [K08049; EC 4.6.1.1]
125996531: MFS transporter, OCT family, solute carrier family 22 (organic cation transporter), member 1 [K08198]
SLC22A7 (125996563): MFS transporter, OCT family, solute carrier family 22 (organic anion transporter), member 7 [K08204]
SLC22A8 (126017633): MFS transporter, OCT family, solute carrier family 22 (organic anion transporter), member 8 [K08205]
RXRA (126009545): retinoic acid receptor RXR-alpha [K08524]
NR1H4 (126021935): farnesoid X receptor [K08537]
NR0B2 (126011217): nuclear receptor subfamily 0 group B member 2 [K08563]
SLC27A5 (126027979): long-chain fatty acid transport protein 5 [K08748; EC 6.2.1.7]
AQP1 (126025502): aquaporin-1 [K09864]
AQP4 (126003389): aquaporin-4 [K09866]
AQP8 (126031260): aquaporin-8 [K09869]
AQP9 (126009288): aquaporin-9 [K09877]
126027521: sulfotransferase 2A1-like [K11822; EC 2.8.2.14]
SULT2A1 (126027526): sulfotransferase 2A1 [K11822; EC 2.8.2.14]
126027529: sulfotransferase 2A1-like [K11822; EC 2.8.2.14]
SLC9A3 (126000776): solute carrier family 9 (sodium/hydrogen exchanger), member 3 [K12040]
LDLR (126030169): low-density lipoprotein receptor [K12473]
SLC4A4 (126032246): solute carrier family 4 (sodium bicarbonate cotransporter), member 4 [K13575]
SLC4A2 (126014299): anion exchange protein 2 isoform X1 [K13855]
SLC4A5 (126023962): LOW QUALITY PROTEIN: electrogenic sodium bicarbonate cotransporter 4 [K13857]
SCARB1 (126002021): scavenger receptor class B member 1 isoform X1 [K13885]
SLC5A1 (126030739): sodium/glucose cotransporter 1 isoform X1 [K14158]
SLC10A1 (126004140): LOW QUALITY PROTEIN: hepatic sodium/bile acid cotransporter [K14341]
SLC10A2 (126016099): solute carrier family 10 (sodium/bile acid cotransporter), member 2 [K14342]
NCEH1 (126011476): neutral cholesterol ester hydrolase 1 [K14349; EC 3.1.1.-]
SLC51A (126010859): organic solute transporter subunit alpha [K14360]
SLC51B (126022007): organic solute transporter subunit beta [K14361]
CA2 (126020647): carbonic anhydrase 2 [K18245; EC 4.2.1.1]
